Organism: Mus musculus (translated from human by orthology)

Regulation collected from pathway and interaction resources:
1. E2f4 (Transcription factor E2F4) regulates transcription of [this gene product] [HTRIdb; PMID 17531812]
2. Foxp3 (Forkhead box protein P3) regulates transcription of [this gene product] [HTRIdb; PMID 20554955]

Target: Luzp2
Identifier: Q8BGY3
Protein name: Leucine zipper protein 2